Pathway: D-Amino acid metabolism - Ectopseudomonas mendocina ymp
KEGG pathway pmy00470
Organism: Ectopseudomonas mendocina ymp (Prokaryotes > Bacteria > other Gammaproteobacteria > Ectopseudomonas)
Genes are placed on KEGG's reference pathway by orthology. The organism may not use every step.
Class: Metabolism > Metabolism of other amino acids

## D-Arginine racemization, D-arginine => L-arginine (module M00947, complete in this genome)
1. D-Arginine => 5-Guanidino-2-oxopentanoate. D-Arginine + Acceptor + H2O <=> 5-Guanidino-2-oxopentanoate + Ammonia + Reduced acceptor (R11018, EC 1.4.99.6). Catalysed by D-arginine dehydrogenase: Pmen_3567.
2. 5-Guanidino-2-oxopentanoate => L-Arginine. 5-Guanidino-2-oxopentanoate + NADH + H+ + Ammonia <=> L-Arginine + NAD+ + H2O (R11031, EC 1.4.1.25). Catalysed by L-arginine dehydrogenase: Pmen_3566. Alternatively: 5-Guanidino-2-oxopentanoate + NADPH + H+ + Ammonia <=> L-Arginine + NADP+ + H2O (R11032, EC 1.4.1.25). Catalysed by L-arginine dehydrogenase: Pmen_3566.

## Further reactions
- 2,5-Dioxopentanoate => 2-Oxoglutarate. 2,5-Dioxopentanoate + NADP+ + H2O <=> 2-Oxoglutarate + NADPH + H+ (R00264, EC 1.2.1.26). Catalysed by 2,5-dioxopentanoate dehydrogenase: Pmen_0227.
- L-Alanine <=> D-Alanine (R00401, EC 5.1.1.1). Catalysed by alanine racemase: Pmen_0247, Pmen_0650.
- D-Alanine => D-Alanyl-D-alanine. ATP + 2 D-Alanine <=> ADP + Orthophosphate + D-Alanyl-D-alanine (R01150, EC 6.3.2.4). Catalysed by D-alanine-D-alanine ligase: Pmen_0924.
- D-Glutamine => D-Glutamate. D-Glutamine + H2O <=> D-Glutamate + Ammonia (R01579, EC 3.5.1.2). Catalysed by glutaminase: Pmen_0139.
- D-Glutamate => UDP-N-acetylmuramoyl-L-alanyl-D-glutamate. ATP + UDP-N-acetylmuramoyl-L-alanine + D-Glutamate <=> ADP + Orthophosphate + UDP-N-acetylmuramoyl-L-alanyl-D-glutamate (R02783, EC 6.3.2.9). Catalysed by UDP-N-acetylmuramoylalanine--D-glutamate ligase: Pmen_0920.
- L-Glutamate <=> D-Glutamate (R00260, EC 5.1.1.3). Catalysed by glutamate racemase: Pmen_1063.
- D-Serine <=> Pyruvate. D-Serine <=> Pyruvate + Ammonia (R00221, EC 4.3.1.18). Catalysed by D-serine dehydratase: Pmen_3266.
- D-Phenylalanine => Phenylpyruvate. D-Phenylalanine + H2O + Quinone <=> Phenylpyruvate + Ammonia + Hydroquinone (R01374, EC 1.4.5.1). Catalysed by D-amino-acid dehydrogenase: Pmen_0245.
- D-Cysteine => Pyruvate. D-Cysteine + H2O <=> Hydrogen sulfide + Ammonia + Pyruvate (R01874, EC 4.4.1.15). Catalysed by D-cysteine desulfhydrase: Pmen_2010.
- LL-2,6-Diaminoheptanedioate <=> meso-2,6-Diaminoheptanedioate (R02735, EC 5.1.1.7). Catalysed by diaminopimelate epimerase: Pmen_0266.
- meso-2,6-Diaminoheptanedioate => L-Lysine. meso-2,6-Diaminoheptanedioate <=> L-Lysine + CO2 (R00451, EC 4.1.1.20). Catalysed by diaminopimelate decarboxylase: Pmen_0267.

## Compounds on the reference map, across all species
Pyruvate; L-Glutamate; 2-Oxoglutarate; Oxaloacetate; Glycine; L-Alanine; L-Lysine; L-Aspartate; L-Arginine; L-Glutamine; L-Serine; L-Methionine; L-Ornithine; L-Phenylalanine; Acetaldehyde; L-Cysteine; D-Alanine; Putrescine; L-Histidine; L-Proline; Phenylpyruvate; L-Threonine; D-Glutamate; D-Aspartate; 5-Aminopentanoate; 2,5-Dioxopentanoate; D-Ornithine; N-Acetyl-L-glutamate; LL-2,6-Diaminoheptanedioate; meso-2,6-Diaminoheptanedioate; UDP-N-acetylmuramoyl-L-alanyl-D-glutamate; D-Lysine; D-Serine; D-Proline; D-Arginine; D-Cysteine; D-Glutamine; D-Threonine; D-Methionine; D-Alanyl-D-alanine; 5-Amino-2-oxopentanoic acid; Hydroxyproline; 4-Methylthio-2-oxobutanoic acid; Bacitracin; Cadaverine; D-Lombricine; 5-Oxo-D-proline; D-Phenylalanine; N-Phospho-D-lombricine; 6-Amino-2-oxohexanoate; 2-Amino-4-oxopentanoic acid; cis-4-Hydroxy-D-proline; 1-Pyrroline-2-carboxylate; 5-Guanidino-2-oxopentanoate; 5-D-Glutamyl-D-glutamyl-peptide; (2R,4S)-2,4-Diaminopentanoate; O-D-Alanyl-poly(ribitol phosphate); 1-Pyrroline-4-hydroxy-2-carboxylate; D-Alanyl-alanyl-poly(glycerolphosphate); (2R,5S)-2,5-Diaminohexanoate; N-Acetyl-D-phenylalanine; 2-Amino-5-oxohexanoate; Linatine; 2-Oxo-4-hydroxy-5-aminovalerate; Pyrrole-2-carboxylate; D-Histidine; Staphylopine; (2S)-2-Amino-4-{[(1R)-1-carboxy-2-(1H-imidazol-4-yl)ethyl]amino}butanoate; N-Acetyl-D-glutamate

## Modules complete in this genome
- D-Arginine racemization, D-arginine => L-arginine (M00947)

## Related pathways
- Glycolysis / Gluconeogenesis; Citrate cycle (TCA cycle); Alanine, aspartate and glutamate metabolism; Glycine, serine and threonine metabolism; Cysteine and methionine metabolism; Lysine biosynthesis; Lysine degradation; Arginine and proline metabolism; Histidine metabolism; Phenylalanine metabolism; Peptidoglycan biosynthesis; Pyruvate metabolism
